UDP-α-D-galacturonate biosynthesis I (from UDP-D-glucuronate)

Organism: Zea mays NC358
Source: MaizeGDB_E2P2_NC358 E2P2 pathway table (computationally predicted pathway/genome database)

Identifier: PWY-4861
Synonyms: UDP-galacturonic acid biosynthesis; UDP-GalA biosynthesis; UDP-D-galacturonate biosynthesis I (from UDP-D-glucuronate)
Pathway class: UDP-sugar Biosynthesis
Evidence in the reference record: computational

Summary (from the reference record of this pathway):
General Information: Galacturonate (GalA) is a major sugar residue of plant polysaccharides and a minor component of some plant arabinogalactan proteins [PMID 8727785]. GalA is also found in various cell-surface polysaccharides of different Gram-negative and Gram-positive bacteria (for review, see [PMID 15563616]). The incorporation of GalA into those polysaccharides is performed by transfer of the GalA residue from its activated nucleotide-sugar form: UDP-α-D-galacturonate (UDP-GalA). This nucleotide sugar is formed through the conversion of UDP-α-D-glucuronate (UDP-GlcA) to UDP-GalA by a nucleotide-sugar 4-epimerase. For some plants, the UDP-α-D-glucuronate biosynthesis (from myo-inositol) leading to the formation of UDP-GlcA from myo-inositol was shown to be a major source of UDP-GalA. However, myo-inositol is not always a quantitatively important source of carbon for cell wall uronide and pentose units.

Reaction steps:
1. UDP-α-D-glucuronate => UDP-α-D-galacturonate (EC 5.1.3.6; UDP-GLUCURONATE-4-EPIMERASE-RXN)
   enzyme: UDP-glucuronate 4-epimerase, encoded by Zm00037ab010930, Zm00037ab036300, Zm00037ab194190, Zm00037ab260780, Zm00037ab282520, Zm00037ab291750, Zm00037ab321830, Zm00037ab354400, Zm00037ab354410, Zm00037ab378440, Zm00037ab402220

Genes (11): Zm00037ab010930, Zm00037ab036300, Zm00037ab194190, Zm00037ab260780, Zm00037ab282520, Zm00037ab291750, Zm00037ab321830, Zm00037ab354400, Zm00037ab354410, Zm00037ab378440, Zm00037ab402220
